Amino acid metabolism > biosynthesis > serine family > glycine > serine hydroxymethyltransferase (SHM)
Durio zibethinus, MapMan bin assignment (PLAZA 5.0)

Identifier: 4.1.4.3.1
Parent bin: Amino acid metabolism > biosynthesis > serine family > glycine

Genes assigned to this bin (4):
Duzib248G1141, Duzib268G0762, Duzib132G0492, Duzib151G0931
